A KEGG organism pathway
Organism: Niastella koreensis (Prokaryotes > Bacteria > Bacteroidota > Niastella)
The steps and any description are KEGG's general ones. This genome's genes are matched to them by orthology.

## Reactions
  Homogentisate => 4-Maleylacetoacetate. Homogentisate + Oxygen <=> 4-Maleylacetoacetate (R02519, EC 1.13.11.5). Catalysed by homogentisate 1,2-dioxygenase: Niako_4475.
  4-Fumarylacetoacetate => Fumarate + Acetoacetate. Acetoacetate + Fumarate <=> 4-Fumarylacetoacetate + H2O (R01364, EC 3.7.1.2). Catalysed by fumarylacetoacetate (FAA) hydrolase: Niako_6561.
  3-Vinylcatechol => 2-Hydroxy-6-oxoocta-2,4,7-trienoate. 3-Vinylcatechol + Oxygen <=> 2-Hydroxy-6-oxoocta-2,4,7-trienoate (R05404, EC 1.13.11.2). Catalysed by catechol 2,3-dioxygenase: Niako_3352.

The pathway described above: Styrene degradation - Niastella koreensis
KEGG pathway nko00643
Class: Metabolism > Xenobiotics biodegradation and metabolism
